A KEGG organism pathway
Organism: Caulobacter mirabilis (Prokaryotes > Bacteria > Alphaproteobacteria > Caulobacter)
Genes are placed on KEGG's reference pathway by orthology. The organism may not use every step.

Genes:
  fliE (CSW64_05910): flagellar hook-basal body complex protein FliE [K02408]
  fliF (CSW64_05165): flagellar M-ring protein FliF [K02409]
  CSW64_05170: flagellar motor switch protein FliG [K02410]
  CSW64_05175: flagellar assembly protein FliH [K02411]
  fliI (CSW64_05220): flagellum-specific ATP synthase FliI [K02412; EC 7.4.2.8]
  CSW64_05215: flagellar export protein FliJ [K02413]
  CSW64_05145: hypothetical protein [K02414]
  CSW64_15565: flagellar basal body protein FliL [K02415]
  CSW64_15560: flagellar motor switch protein FliM [K02416]
  fliN (CSW64_05180): flagellar motor switch protein FliN [K02417]
  CSW64_09395: hypothetical protein [K02417]
  CSW64_05895: hypothetical protein [K02418]
  fliP (CSW64_05890): flagellar biosynthetic protein FliP [K02419]
  fliQ (CSW64_05935): flagellar biosynthetic protein FliQ [K02420]
  CSW64_05940: flagellar biosynthetic protein FliR [K02421]
  flhA (CSW64_05190): flagellar biosynthesis protein FlhA [K02400]
  flhB (CSW64_05945): flagellar biosynthesis protein FlhB [K02401]
  flgA (CSW64_15580): flagella basal body P-ring formation protein FlgA [K02386]
  flgB (CSW64_05900): flagellar basal body rod protein FlgB [K02387]
  flgC (CSW64_05905): flagellar basal body rod protein FlgC [K02388]
  CSW64_05150: flagellar biosynthesis protein FlgD [K02389]
  CSW64_05155: transposase [K02390]
  flgF (CSW64_15570): flagellar basal-body rod protein FlgF [K02391]
  flgG (CSW64_15575): flagellar basal-body rod protein FlgG [K02392]
  CSW64_15585: flagellar basal body L-ring protein [K02393]
  flgI (CSW64_08760): flagellar biosynthesis protein FlgA [K02394]
  CSW64_08755: hypothetical protein [K02395]
  flgK (CSW64_05140): flagellar hook-associated protein FlgK [K02396]
  CSW64_05135: flagellin [K02397]
  CSW64_14035: flagellin [K02406]
  CSW64_14045: flagellin [K02406]
  CSW64_14050: flagellin [K02406]
  CSW64_02360: hypothetical protein [K02406]
  CSW64_02445: flagellin [K02406]
  motA (CSW64_02395): flagellar motor stator protein MotA [K02556]
  CSW64_10210: chemotaxis protein MotB [K02557]
  CSW64_03735: RNA polymerase sigma factor RpoD [K03086]
  rpoN (CSW64_21540): RNA polymerase sigma-54 factor [K03092]
  CSW64_05185: sigma-54-dependent Fis family transcriptional regulator [K10943]

This pathway is Flagellar assembly - Caulobacter mirabilis.
KEGG pathway cmb02040
Class: Cellular Processes > Cell motility
